A KEGG organism pathway
Organism: Staphylococcus aureus subsp. aureus Newman (Prokaryotes > Bacteria > Bacilli > Staphylococcus)
Genes are placed on KEGG's reference pathway by orthology. The organism may not use every step.

[Interactions and regulation (reference wiring, genes placed by orthology)]
sak inhibits Defensin alpha-1.
Polymyxin B (INN) activates graS.
graS activates graR.
graR induces expression of dltA, dltB, dltC, dltD, fmtC, vraF and vraG.
dltD binds dltB.
aur inhibits LL-37.
vraG binds vraF.
dltC binds D-Alanine.

[Genes]
NWMN_1534: N-acetylmuramoyl-L-alanine amidase, family 3 [K01448; EC 3.5.1.28]
NWMN_1621: conserved hypothetical protein [K04771; EC 3.4.21.107]
graS (NWMN_0629): two-component sensor histidine kinase [K19077; EC 2.7.13.3]
graR (NWMN_0628): two-component DNA-binding response regulator [K19078]
dltA (NWMN_0803): D-alanine-D-alanyl carrier protein ligase [K03367; EC 6.1.1.13]
dltB (NWMN_0804): D-alanine lipoteichoic acid and wall teichoic acid esterification protein [K03739]
dltC (NWMN_0805): D-alanyl carrier protein [K14188; EC 6.1.1.13]
dltD (NWMN_0806): D-alanine-activating DltD protein [K03740]
fmtC (NWMN_1272): oxacillin resistance-related FmtC protein [K14205; EC 2.3.2.3]
vraF (NWMN_0630): ABC transporter ATP-binding protein VraF [K19079]
vraG (NWMN_0631): ABC-type transport system permease component VraG [K19080]
sak (NWMN_1880): staphylokinase precursor [K14198]
aur (NWMN_2536): zinc metalloproteinase aureolysin [K01401; EC 3.4.24.29]

This pathway is Cationic antimicrobial peptide (CAMP) resistance - Staphylococcus aureus subsp. aureus Newman.
KEGG pathway sae01503
Class: Human Diseases > Drug resistance: antimicrobial

Cationic antimicrobial peptides (CAMPs) play an important role in host defense against microbial infection and are key components of the innate immune response. These are found among all classes of life ranging from prokaryotes to humans. In addition to the natural peptides, thousands of synthetic variants have been produced. CAMPs weaken the integrity of the bacterial inner and outer membranes and subsequently kill bacterial cells. On the other hand, bacteria have developed a number of mechanisms against CAMPs. These resistance mechanisms include decreased affinity to CAMPs by substitution of anionic cell surface constituents with cationic molecules; biosynthesis and crosslinking of cell envelope components; external trapping mechanisms that bind or neutralize the CAMPs by direct secretion of proteins, or the release of CAMPs binding molecules from the host cell surface; membrane efflux pumps; and production of peptidases.

[Modules complete in this genome]
Cationic antimicrobial peptide (CAMP) resistance, dltABCD operon (M00725)
Cationic antimicrobial peptide (CAMP) resistance, lysyl-phosphatidylglycerol (L-PG) synthase MprF (M00726)
Cationic antimicrobial peptide (CAMP) resistance, VraFG transporter (M00730)

[Related pathways]
Amino sugar and nucleotide sugar metabolism; Two-component system; Staphylococcus aureus infection
